Organism: Flavobacterium fryxellicola. Proteins placed by automatic annotation (unreviewed entries).

Sub-pathway: XMP from IMP
Step 1 of 1: IMP dehydrogenase (EC 1.1.1.205). Genes: guaB (FBFR_12240, A0A167WEN1)
  IMP + NAD(+) + H2O = XMP + NADH + H(+) [RHEA:11708]

Pathway: XMP biosynthesis via de novo pathway (purine metabolism) in Flavobacterium fryxellicola.
